DUMP biosynthesis in Paramaledivibacter caminithermalis DSM 15212

Class: Pyrimidine metabolism. Proteins placed by automatic annotation (unreviewed entries).

Sub-pathway: dUMP from dCTP (dUTP route)
Step 2 of 2: dUTP diphosphatase (EC 3.6.1.23). Genes: dut (SAMN02745912_02670, A0A1M6QPX5)
  dUTP + H2O = dUMP + diphosphate + H(+) [RHEA:10248]
